Organism: Chlorocebus sabaeus
Source: Rat Genome Database Pathway Ontology annotations
Evidence codes: ISO sequence orthology

Genes annotated directly (1):
- SARDH (sarcosine dehydrogenase): ISO PMID:2417560

Genes annotated directly: ISO from SMPDB (8):
- PEMT (phosphatidylethanolamine N-methyltransferase)
- MAT2A (methionine adenosyltransferase 2A)
- CHDH (choline dehydrogenase)
- MAT2B (methionine adenosyltransferase 2 non-catalytic beta subunit)
- ALDH7A1 (aldehyde dehydrogenase 7 family member A1)
- BHMT (betaine--homocysteine S-methyltransferase)
- MTR (5-methyltetrahydrofolate-homocysteine methyltransferase)
- AHCY (adenosylhomocysteinase)

Further genes annotated to more specific terms (2):
CHAT ACHE

Pathway: choline metabolic pathway
Choline metabolism is important for the synthesis of phosphatidylcholine in mammalian cells. Its oxidation results in the production of betaine, an important methyl donor. In the brain, it is converted to the powerful neurotransmitter acetylcholine.
Identifier: PW:0000212
Parent terms: is a biogenic amines and polyamines metabolic pathway
Child terms with annotated genes: acetylcholine metabolic pathway (2)
